L-methionine biosynthesis via salvage pathway in Fonsecaea multimorphosa CBS 102226

Class: Amino-acid biosynthesis. Proteins placed by automatic annotation (unreviewed entries).

Sub-pathway: S-methyl-5-thio-alpha-D-ribose 1-phosphate from S-methyl-5'-thioadenosine (phosphorylase route)
Step 1 of 1: S-methyl-5'-thioadenosine phosphorylase (EC 2.4.2.28). Genes: Z520_05713 (A0A0D2JY47)
  S-methyl-5'-thioadenosine + phosphate = 5-(methylsulfanyl)-alpha-D-ribose 1-phosphate + adenine [RHEA:11852]

Sub-pathway: L-methionine from S-methyl-5-thio-alpha-D-ribose 1-phosphate
Step 1 of 6: S-methyl-5-thioribose-1-phosphate isomerase (EC 5.3.1.23). Genes: MRI1 (Z520_06471, A0A0D2KLW7)
  5-(methylsulfanyl)-alpha-D-ribose 1-phosphate = 5-(methylsulfanyl)-D-ribulose 1-phosphate [RHEA:19989]
Step 2 of 6: methylthioribulose 1-phosphate dehydratase (EC 4.2.1.109). Genes: MDE1 (Z520_07340, A0A0D2H5U6)
  5-(methylsulfanyl)-D-ribulose 1-phosphate = 5-methylsulfanyl-2,3-dioxopentyl phosphate + H2O [RHEA:15549]
Step 5 of 6: acireductone dioxygenase (Fe(2+)-requiring) (EC 1.13.11.54); acireductone dioxygenase (Ni(2+)-requiring) (EC 1.13.11.53). Genes: ADI1 (Z520_07132, A0A0D2KK78)
  1,2-dihydroxy-5-(methylsulfanyl)pent-1-en-3-one + O2 = 4-methylsulfanyl-2-oxobutanoate + formate + 2 H(+) [RHEA:24504]
  1,2-dihydroxy-5-(methylsulfanyl)pent-1-en-3-one + O2 = 3-(methylsulfanyl)propanoate + CO + formate + 2 H(+) [RHEA:14161]
